Organism: Paramicrobacterium agarici. Proteins placed by automatic annotation (unreviewed entries).

Member: purine-nucleoside phosphorylase (EC 2.4.2.1). Genes: ATJ78_2919 (A0A2A9DZX6)
  a purine 2'-deoxy-D-ribonucleoside + phosphate = a purine nucleobase + 2-deoxy-alpha-D-ribose 1-phosphate [RHEA:36431]

Pathway: purine nucleoside salvage (purine metabolism) in Paramicrobacterium agarici.
